Two-component system - Streptomyces spongiicola
KEGG pathway sspo02020
Organism: Streptomyces spongiicola (Prokaryotes > Bacteria > Actinomycetota > Streptomyces)
Projected from a reference pathway through KEGG orthologs, so not all of it need apply to this organism.
Class: Environmental Information Processing > Signal transduction

[Interactions and regulation (reference wiring, genes placed by orthology)]
  Orthophosphate is linked to DDQ41_14045 [senX3] (relation type not given).
  DDQ41_14045 [senX3] activates DDQ41_14040 [regX3] by phosphorylation.
  DDQ41_14040 [regX3] induces expression of pstS/DDQ41_16810 [pstS] and DDQ41_14045 [senX3].
  Potassium cation activates DDQ41_24690 [kdpD].
  DDQ41_24690 [kdpD] activates DDQ41_24695 [kdpE] by phosphorylation.
  DDQ41_14350 [mprB] activates DDQ41_14345 [mprA]/DDQ41_19260 [mprA] by phosphorylation.
  DDQ41_14345 [mprA]/DDQ41_19260 [mprA] induces expression of DDQ41_14340 [pepD]/DDQ41_15365 [pepD]/DDQ41_22710 [pepD].
  CO is linked to DDQ41_29580 [devS]/DDQ41_30145 [devS] (relation type not given).
  DDQ41_29580 [devS]/DDQ41_30145 [devS] activates DDQ41_16430 [devR]/DDQ41_29570 [devR]/DDQ41_30150 [devR] by phosphorylation.
  Nitric oxide is linked to DDQ41_29580 [devS]/DDQ41_30145 [devS] (relation type not given).
  Oxygen is linked to DDQ41_03745 [prrB] (relation type not given).
  DDQ41_03745 [prrB] activates DDQ41_03750 [prrA] by phosphorylation.
  DDQ41_08570 [mtrB] activates DDQ41_08575 [mtrA] by phosphorylation.
  DDQ41_08575 [mtrA] induces expression of DDQ41_15810 [dnaA].
  DDQ41_23630 [glnD] activates DDQ41_23625 [glnB].

[Genes]
  DDQ41_02965: alkaline phosphatase [K01113; EC 3.1.3.1]
  DDQ41_14045: two-component sensor histidine kinase [K07768; EC 2.7.13.3]
  DDQ41_14040: DNA-binding response regulator [K07776]
  pstS (DDQ41_14385): phosphate ABC transporter substrate-binding protein PstS [K02040]
  DDQ41_16810: phosphate ABC transporter substrate-binding protein [K02040]
  DDQ41_23730: RNA polymerase sigma factor WhiG [K02405]
  DDQ41_24690: histidine kinase [K07646; EC 2.7.13.3]
  DDQ41_24695: DNA-binding response regulator [K07667]
  DDQ41_02265: cytochrome B [K02259; EC 1.17.99.9]
  DDQ41_14350: two-component sensor histidine kinase [K07653; EC 2.7.13.3]
  DDQ41_14345: DNA-binding response regulator [K07669]
  DDQ41_19260: DNA-binding response regulator [K07669]
  DDQ41_14340: serine protease [K08372; EC 3.4.21.-]
  DDQ41_15365: protease [K08372; EC 3.4.21.-]
  DDQ41_22710: protease [K08372; EC 3.4.21.-]
  DDQ41_08570: two-component sensor histidine kinase [K07654; EC 2.7.13.3]
  DDQ41_08575: DNA-binding response regulator [K07670]
  DDQ41_15810: chromosomal replication initiator protein DnaA [K02313]
  DDQ41_03745: two-component sensor histidine kinase [K07655; EC 2.7.13.3]
  DDQ41_03750: DNA-binding response regulator [K07671]
  DDQ41_03965: hypothetical protein [K18353]
  DDQ41_08205: lantibiotic dehydratase [K20483; EC 3.13.2.4]
  DDQ41_25215: Lanthionine biosynthesis protein LanB [K20483; EC 3.13.2.4]
  DDQ41_08200: lanthionine synthetase [K20484; EC 3.13.2.4]
  DDQ41_25210: Lanthionine biosynthesis cyclase LanC [K20484; EC 3.13.2.4]
  DDQ41_02795: CoA ester lyase [K01644; EC 4.1.3.34]
  DDQ41_27610: CoA ester lyase [K01644; EC 4.1.3.34]
  DDQ41_08280: NAD-dependent malic enzyme [K00027; EC 1.1.1.38]
  DDQ41_23325: NAD-dependent malic enzyme [K00027; EC 1.1.1.38]
  DDQ41_29520: nitrate reductase subunit alpha [K00370; EC 1.7.5.1, 1.7.99.-]
  narH (DDQ41_29515): nitrate reductase subunit beta [K00371; EC 1.7.5.1, 1.7.99.-]
  narI (DDQ41_29505): respiratory nitrate reductase subunit gamma [K00374; EC 1.7.5.1, 1.7.99.-]
  narJ (DDQ41_29510): nitrate reductase molybdenum cofactor assembly chaperone [K00373]
  DDQ41_29580: histidine kinase [K07682; EC 2.7.13.3]
  DDQ41_30145: histidine kinase [K07682; EC 2.7.13.3]
  DDQ41_16430: DNA-binding response regulator [K07695]
  DDQ41_29570: DNA-binding response regulator [K07695]
  DDQ41_30150: DNA-binding response regulator [K07695]
  cpaB (DDQ41_22130): Flp pilus assembly protein CpaB [K02279]
  DDQ41_22135: septum formation initiator [K02282]
  DDQ41_17515: pilus assembly protein CpaF [K02283; EC 7.4.2.8]
  DDQ41_22150: secretion protein [K02283; EC 7.4.2.8]
  DDQ41_17520: hypothetical protein [K12510]
  DDQ41_22155: hypothetical protein [K12510]
  DDQ41_22165: hypothetical protein [K12511]
  DDQ41_23630: [protein-PII] uridylyltransferase [K00990; EC 2.7.7.59]
  DDQ41_23625: P-II family nitrogen regulator [K04751]
  DDQ41_01570: glutamine synthetase [K01915; EC 6.3.1.2]
  glnA (DDQ41_03730): type I glutamate--ammonia ligase [K01915; EC 6.3.1.2]
  DDQ41_03795: glutamine synthetase [K01915; EC 6.3.1.2]
  DDQ41_03915: glutamine synthetase [K01915; EC 6.3.1.2]
  DDQ41_02710: acetyl-CoA C-acetyltransferase [K00626; EC 2.3.1.9]
  DDQ41_04605: steroid 3-ketoacyl-CoA thiolase [K00626; EC 2.3.1.9]
  DDQ41_09055: acetyl-CoA C-acetyltransferase [K00626; EC 2.3.1.9]
  DDQ41_12785: acetyl-CoA C-acyltransferase [K00626; EC 2.3.1.9]
  DDQ41_20040: acetyl-CoA C-acyltransferase [K00626; EC 2.3.1.9]
  DDQ41_28370: acetyl-CoA C-acetyltransferase [K00626; EC 2.3.1.9]
  DDQ41_30275: thiolase domain-containing protein [K00626; EC 2.3.1.9]
  DDQ41_20185: C4-dicarboxylate transporter DctA [K11103]
  DDQ41_09500: hydrogenase expression protein HypE [K06282; EC 1.12.99.6]
  DDQ41_09495: hydrogenase [K06281; EC 1.12.99.6]
  DDQ41_17445: Crp/Fnr family transcriptional regulator [K10914]
  DDQ41_25730: cyclic nucleotide-binding protein [K10914]
  DDQ41_18485: glutaminase [K01425; EC 3.5.1.2]
  DDQ41_15535: cytochrome ubiquinol oxidase subunit I [K00425; EC 7.1.1.7]
  DDQ41_27435: cytochrome ubiquinol oxidase subunit I [K00425; EC 7.1.1.7]
  cydB (DDQ41_15530): cytochrome d ubiquinol oxidase subunit II [K00426; EC 7.1.1.7]
  DDQ41_27440: cytochrome BD oxidase subunit II [K00426; EC 7.1.1.7]
  DDQ41_15600: hypothetical protein [K25307; EC 3.1.3.48]
  DDQ41_19875: protein-tyrosine-phosphatase [K25307; EC 3.1.3.48]
  DDQ41_06600: UDP-N-acetylglucosamine 2-epimerase (non-hydrolyzing) [K01791; EC 5.1.3.14]
  DDQ41_07750: endoglucanase [K01179; EC 3.2.1.4]
  DDQ41_11315: endoglucanase [K01179; EC 3.2.1.4]
